MapMan bin: Phytohormone action > auxin > transport > polar auxin transport
Species: Schrenkiella parvula
Database: MapMan bin assignment (PLAZA 5.0)
Identifier: 11.2.4.1
Parent bin: Phytohormone action > auxin > transport
Child terms with annotated genes: Phytohormone action > auxin > transport > polar auxin transport > auxin transporter (PIN) (8); Phytohormone action > auxin > transport > polar auxin transport > regulatory kinase (PINOID) (2); Phytohormone action > auxin > transport > polar auxin transport > regulatory protein (BIG) (1)

Phytohormone action > auxin > transport > polar auxin transport > auxin transporter (PIN) (8):
Sp1g20520, Sp2g12860, Sp5g26110, Sp5g28750, Sp5g32230, Sp6g18810, Sp6g27620, Sp6g28970

Phytohormone action > auxin > transport > polar auxin transport > regulatory kinase (PINOID) (2):
Sp4g16920, Sp4g08880

Phytohormone action > auxin > transport > polar auxin transport > regulatory protein (BIG) (1):
Sp3g01330
